Urea cycle in Mitosporidium daphniae

Class: Nitrogen metabolism. Proteins placed by automatic annotation (unreviewed entries).

Sub-pathway: L-ornithine and urea from L-arginine
Step 1 of 1: arginase (EC 3.5.3.1). Genes: DI09_7p500 (A0A098VRA8)
  L-arginine + H2O = urea + L-ornithine [RHEA:20569]
